# GUCA2A
Organism: Macaca mulatta

Receptors in cell-cell communication lists:
GUCY2C: listed by ConnectomeDB2025; inferred from the human pair; PMID 10601865, 11889121, 1346555